AGORA2 Kluyvera intermedia FOSA7093: Urea cycle
Organism: Kluyvera intermedia FOSA7093
7 reactions and 7 genes.
Reactions are grouped by the subsystem they have in other AGORA2 strains.

1. N-acetylglutamate synthase (ACGS), EC 2.3.1.1
   Acetyl-CoA + L-glutamate => N-acetyl-L-glutamate(2-) + CoA + H+  (cytoplasm)
   Genes: AB182_RS04360
   MetaNetX MNXR30582

2. Acetylornithine deacetylase, reversible (ACODAr), EC 3.5.1.14, 3.5.1.16
   N(2)-acetyl-L-ornithine + H2O <=> Acetate + Ornithine  (cytoplasm)
   Genes: AB182_RS24435 or AB182_RS14010
   MetaNetX MNXR30607

3. ornithine carbamoyltransferase (OCBT), EC 2.1.3.3
   Carbamoyl phosphate + Ornithine <=> L-citrulline + H+ + phosphate  (cytoplasm)
   Genes: AB182_RS22370
   MetaNetX MNXR51003

4. Ornithine Decarboxylase (ORNDC), EC 4.1.1.17
   H+ + Ornithine => CO2 + Putrescine  (cytoplasm)
   Genes: AB182_RS03445
   Rhea 22967; KEGG R00670; MetaNetX MNXR102209

5. Spermidine Synthase (SPMS), EC 2.5.1.16
   S-Adenosylmethioninamine + Putrescine => 5-Methylthioadenosine + H+ + Spermidine  (cytoplasm)
   Genes: AB182_RS21090
   KEGG R01920; MetaNetX MNXR95860

6. N-acetyl-g-glutamyl-phosphate reductase (AGPR), EC 1.2.1.38
   2-acetamido-5-oxopentanoate + NADP+ + phosphate <=> N-acetyl-L-gamma-glutamyl phosphate(3-) + H+ + NADPH  (cytoplasm)
   Genes: AB182_RS10800
   MetaNetX MNXR571

7. L-Glutamate 5-Semialdehyde Dehydratase (Spontaneous) (G5SADs)
   L-Glutamate 5-semialdehyde => 1-Pyrroline-5-carboxylate + H2O + H+  (cytoplasm)
   Rhea 28237; KEGG R03314; MetaNetX MNXR99897